MapMan bin: RNA biosynthesis > RNA polymerase II-dependent transcription > RNA polymerase-II phosphorylation/dephosphorylation > group-III phosphatase
Species: Lotus japonicus
Database: MapMan bin assignment (MapMan store resource 543)
Identifier: 15.3.2.4
Parent bin: RNA biosynthesis > RNA polymerase II-dependent transcription > RNA polymerase-II phosphorylation/dephosphorylation

Genes assigned to this bin (3):
- lotjagi3g1v0101500
- lotjagi6g1v0101600
- lotjagi6g1v0211000
